Fbxw7
Organism: Rattus norvegicus (translated from human by orthology)
Modification: phosphorylation
Evidence: text mining, prediction, high-throughput screens or automatic expansion of pathway diagrams; not curated as such by hand; the effect may be indirect

Proteins and sites reported downstream:
Myc: Thr58 [REACH; PMID 23668310]
Shoc2: Thr507 [REACH; PMID 30865892]
Stat3: Tyr705 [REACH; PMID 32853822]